Galactose metabolism in Alicyclobacillus acidocaldarius subsp. acidocaldarius DSM 446

Class: Carbohydrate metabolism. Proteins placed by automatic annotation (unreviewed entries).

Member: galactokinase (EC 2.7.1.6). Genes: galK (Aaci_2325, C8WRS1)
  alpha-D-galactose + ATP = alpha-D-galactose 1-phosphate + ADP + H(+) [RHEA:13553]
Member: UDP-glucose--hexose-1-phosphate uridylyltransferase (EC 2.7.7.12). Genes: Aaci_2324 (C8WRS0)
  alpha-D-galactose 1-phosphate + UDP-alpha-D-glucose = alpha-D-glucose 1-phosphate + UDP-alpha-D-galactose [RHEA:13989]
Member: UDP-glucose 4-epimerase (EC 5.1.3.2). Genes: Aaci_1563 (C8WWV3)
  UDP-alpha-D-glucose = UDP-alpha-D-galactose [RHEA:22168]
